RNA polymerase - Gambusia affinis (western mosquitofish)
KEGG pathway gaf03020
Organism: Gambusia affinis (western mosquitofish) (Eukaryotes > Animals > Fishes > other Teleostei)
Derived from the reference map by orthology, which does not show that the pathway is active here.
Class: Genetic Information Processing > Transcription

## Genes
- polr1a (122836793): DNA-directed RNA polymerase I subunit RPA1 [K02999; EC 2.7.7.6]
- polr1h (122843990): DNA-directed RNA polymerase I subunit RPA12 [K03000]
- polr1b (122842252): DNA-directed RNA polymerase I subunit RPA2 [K03002; EC 2.7.7.6]
- polr1f (122843306): DNA-directed RNA polymerase I subunit RPA43 [K03004]
- polr1e (122830205): DNA-directed RNA polymerase I subunit RPA49 [K03005]
- polr2a (122819954): DNA-directed RNA polymerase II subunit RPB1 [K03006; EC 2.7.7.6]
- polr2l (122821885): DNA-directed RNA polymerases I, II, and III subunit RPABC5 [K03007]
- polr2j (122834668): DNA-directed RNA polymerase II subunit RPB11-a [K03008]
- polr2k (122844204): DNA-directed RNA polymerases I, II, and III subunit RPABC4 [K03009]
- polr2b (122836751): DNA-directed RNA polymerase II subunit RPB2 [K03010; EC 2.7.7.6]
- polr2c (122835641): DNA-directed RNA polymerase II subunit RPB3 isoform X1 [K03011]
- polr2d (122832809): DNA-directed RNA polymerase II subunit RPB4 [K03012]
- polr2eb (122838808): DNA-directed RNA polymerases I, II, and III subunit RPABC1 [K03013]
- polr2f (122822165): DNA-directed RNA polymerases I, II, and III subunit RPABC2 [K03014]
- polr2g (122836918): DNA-directed RNA polymerase II subunit RPB7 [K03015]
- polr2h (122838332): DNA-directed RNA polymerases I, II, and III subunit RPABC3 [K03016]
- polr2i (122833042): DNA-directed RNA polymerase II subunit RPB9 isoform X1 [K03017]
- polr3a (122823236): DNA-directed RNA polymerase III subunit RPC1 isoform X1 [K03018; EC 2.7.7.6]
- polr3k (122821514): DNA-directed RNA polymerase III subunit RPC11 [K03019]
- polr1d (122837271): DNA-directed RNA polymerases I and III subunit RPAC2 [K03020]
- polr3b (122835475): DNA-directed RNA polymerase III subunit RPC2 [K03021; EC 2.7.7.6]
- polr3h (122822187): DNA-directed RNA polymerase III subunit RPC8 [K03022]
- polr3c (122830963): DNA-directed RNA polymerase III subunit RPC3 [K03023]
- polr3g (122828879): DNA-directed RNA polymerase III subunit RPC7 [K03024]
- polr3glb (122830895): DNA-directed RNA polymerase III subunit RPC7 [K03024]
- polr3f (122828950): DNA-directed RNA polymerase III subunit RPC6 [K03025]
- 122823246: DNA-directed RNA polymerase III subunit RPC4 [K03026]
- polr3d (122828053): DNA-directed RNA polymerase III subunit RPC4 [K03026]
- polr1c (122842361): DNA-directed RNA polymerases I and III subunit RPAC1 [K03027]
- polr3e (122823351): DNA-directed RNA polymerase III subunit RPC5 [K14721]
- polr2m (122843668): DNA-directed RNA polymerase II subunit GRINL1A [K21987]
- crcp (122844558): DNA-directed RNA polymerase III subunit RPC9 [K25304]
- polr1g (122832896): DNA-directed RNA polymerase I subunit RPA34 [K25436]
